Organism: Agrobacterium oryzihabitans. Proteins placed by automatic annotation (unreviewed entries).

Member: cellulose synthase (UDP-forming) (EC 2.4.1.12). Genes: bcsA (G3A56_18270, A0A7L5BLW1)
  [(1->4)-beta-D-glucosyl](n) + UDP-alpha-D-glucose = [(1->4)-beta-D-glucosyl](n+1) + UDP + H(+) [RHEA:19929]
Other members. Genes: G3A56_18265 (A0A7L5BM38)

Pathway: bacterial cellulose biosynthesis (glycan metabolism) in Agrobacterium oryzihabitans.
